Organism: Agrobacterium tumefaciens. Proteins placed by automatic annotation (unreviewed entries).

Sub-pathway: isopentenyl diphosphate from 1-deoxy-D-xylulose 5-phosphate
Step 1 of 6: 1-deoxy-D-xylulose-5-phosphate reductoisomerase (EC 1.1.1.267). Genes: dxr (RU07_23410, A0A0D0KJ12)
  2-C-methyl-D-erythritol 4-phosphate + NADP(+) = 1-deoxy-D-xylulose 5-phosphate + NADPH + H(+) [RHEA:13717]
Step 3 of 6: 4-(cytidine 5'-diphospho)-2-C-methyl-D-erythritol kinase (EC 2.7.1.148). Genes: ispE (RU07_13270, A0A0D0KWU0)
  4-CDP-2-C-methyl-D-erythritol + ATP = 4-CDP-2-C-methyl-D-erythritol 2-phosphate + ADP + H(+) [RHEA:18437]
Step 4 of 6: 2-C-methyl-D-erythritol 2,4-cyclodiphosphate synthase (EC 4.6.1.12); 2-C-methyl-D-erythritol 4-phosphate cytidylyltransferase (EC 2.7.7.60). Genes: ispDF (RU07_20300, A0A0D0KQY3)
  4-CDP-2-C-methyl-D-erythritol 2-phosphate = 2-C-methyl-D-erythritol 2,4-cyclic diphosphate + CMP [RHEA:23864]
  2-C-methyl-D-erythritol 4-phosphate + CTP + H(+) = 4-CDP-2-C-methyl-D-erythritol + diphosphate [RHEA:13429]
Step 5 of 6: (E)-4-hydroxy-3-methylbut-2-enyl-diphosphate synthase (flavodoxin) (EC 1.17.7.3). Genes: ispG (RU07_00140, A0A0D0KAJ0)
  (2E)-4-hydroxy-3-methylbut-2-enyl diphosphate + oxidized [flavodoxin] + H2O + 2 H(+) = 2-C-methyl-D-erythritol 2,4-cyclic diphosphate + reduced [flavodoxin] [RHEA:43604]
Step 6 of 6: 4-hydroxy-3-methylbut-2-enyl diphosphate reductase (EC 1.17.7.4). Genes: ispH (RU07_13595, A0A0D0KPZ6)
  isopentenyl diphosphate + 2 oxidized [2Fe-2S]-[ferredoxin] + H2O = (2E)-4-hydroxy-3-methylbut-2-enyl diphosphate + 2 reduced [2Fe-2S]-[ferredoxin] + 2 H(+) [RHEA:24488]
  dimethylallyl diphosphate + 2 oxidized [2Fe-2S]-[ferredoxin] + H2O = (2E)-4-hydroxy-3-methylbut-2-enyl diphosphate + 2 reduced [2Fe-2S]-[ferredoxin] + 2 H(+) [RHEA:24825]

Pathway: isopentenyl diphosphate biosynthesis via DXP pathway (isoprenoid biosynthesis) in Agrobacterium tumefaciens.
